Sulfur metabolism in Leptotrichia wadei F0279
Subsystem of AGORA2 Leptotrichia wadei F0279, a genome-scale metabolic model of Leptotrichia wadei F0279, version 2.01. It holds 4 reactions and 6 genes.
Reactions are grouped by the subsystem they have in other AGORA2 strains.

1. Sulfite reductase (ferredoxin), EC 1.8.7.1
   3 Oxidized ferredoxin + 3 H2O + Hydrogen sulfide <-> 3 Reduced ferredoxin + 2 H+ + Sulfite  (cytoplasm)
   Genes: HMPREF9015_RS08880

2. AMP,sulfite:(FAD) oxidoreductase, EC 1.8.99.2
   AMP + FAD + 2 H+ + Sulfite <-> 5-adenylyl sulfate(2-) + FADH2  (cytoplasm)
   Genes: HMPREF9015_RS08865 and HMPREF9015_RS08870

3. Sulfate adenyltransferase, EC 2.7.7.4
   ATP + GTP + H2O + sulfate -> 5-adenylyl sulfate(2-) + GDP + phosphate + Diphosphate  (cytoplasm)
   Genes: HMPREF9015_RS08860 and HMPREF9015_RS08855

4. Thioredoxin reductase (EC 1.8.1.9)
   H+ + NADPH + Oxidized thioredoxin <-> NADP+ + Reduced thioredoxin  (cytoplasm)
   Genes: HMPREF9015_RS06110